Menaquinone biosynthesis in Acetobacter aceti

Class: Quinol/quinone metabolism. Proteins placed by automatic annotation (unreviewed entries).

Sub-pathway: menaquinol from 1,4-dihydroxy-2-naphthoate
Step 2 of 2: demethylmenaquinone methyltransferase (EC 2.1.1.163); 2-methoxy-6-polyprenyl-1,4-benzoquinol methylase (EC 2.1.1.201). Genes: ubiE (A0U92_09655, A0A1U9KGS4)
  a 2-demethylmenaquinol + S-adenosyl-L-methionine = a menaquinol + S-adenosyl-L-homocysteine + H(+) [RHEA:42640]
  a 2-methoxy-6-(all-trans-polyprenyl)benzene-1,4-diol + S-adenosyl-L-methionine = a 5-methoxy-2-methyl-3-(all-trans-polyprenyl)benzene-1,4-diol + S-adenosyl-L-homocysteine + H(+) [RHEA:28286]
